Protein lipoylation via endogenous pathway in Pomacea canaliculata

Class: Protein modification. Proteins placed by automatic annotation (unreviewed entries).

Sub-pathway: protein N(6)-(lipoyl)lysine from octanoyl-[acyl-carrier-protein]
Step 2 of 2: lipoyl synthase (EC 2.8.1.8). Genes: C0Q70_05444 (A0A2T7PL80)
  [[Fe-S] cluster scaffold protein carrying a second [4Fe-4S](2+) cluster] + N(6)-octanoyl-L-lysyl-[protein] + 2 oxidized [2Fe-2S]-[ferredoxin] + 2 S-adenosyl-L-methionine + 4 H(+) = [[Fe-S] cluster scaffold protein] + N(6)-[(R)-dihydrolipoyl]-L-lysyl-[protein] + 4 Fe(3+) + 2 hydrogen sulfide + 2 5'-deoxyadenosine + 2 L-methionine + 2 reduced [2Fe-2S]-[ferredoxin] [RHEA:16585]

Not placed at a step:
Other members. Genes: C0Q70_21488 (A0A2T7NCM6)
